A KEGG organism pathway
Organism: Cytobacillus sp. BC1816 (Prokaryotes > Bacteria > Bacilli > Cytobacillus)
The steps and any description are KEGG's general ones. This genome's genes are matched to them by orthology.
Only part of this genome's gene assignments is listed here.

Genes:
  glnA (ACR42H_10305): glutamine synthetase [K01915; EC 6.3.1.2]
  rpoN (ACR42H_23685): RNA polymerase sigma-54 factor [K03092]
  spo0A (ACR42H_20125): two-component system, response regulator, stage 0 sporulation protein A [K07699]

The pathway described above: Two-component system - Cytobacillus sp. BC1816
KEGG pathway cyx02020
Class: Environmental Information Processing > Signal transduction
